MapMan bin: Chromatin organisation > post-translational histone modification > histone lysine methylation > class-I histone methyltransferase activities > PRC2 histone methylation complex > associated protein factors > PRC2-VRN-interacting factor (VIN3/VEL)
Species: Tarenaya hassleriana
Database: MapMan bin assignment (PLAZA 5.0)
Identifier: 12.3.3.2.1.2.2
Parent bin: Chromatin organisation > post-translational histone modification > histone lysine methylation > class-I histone methyltransferase activities > PRC2 histone methylation complex > associated protein factors

Genes assigned to this bin (6):
- THA.LOC104803491
- THA.LOC104803940
- THA.LOC104808750
- THA.LOC104808484
- THA.LOC104813518
- THA.LOC104811105
